MapMan bin: Lipid metabolism > fatty acid biosynthesis > acetyl-CoA carboxylation > polymeric acetyl-CoA carboxylase complex > BC-BCCP-BADC subcomplex
Species: Anthoceros agrestis
Database: MapMan bin assignment (PLAZA 5.0)
Identifier: 5.1.3.2.3
Parent bin: Lipid metabolism > fatty acid biosynthesis > acetyl-CoA carboxylation > polymeric acetyl-CoA carboxylase complex
Child terms with annotated genes: Lipid metabolism > fatty acid biosynthesis > acetyl-CoA carboxylation > polymeric acetyl-CoA carboxylase complex > BC-BCCP-BADC subcomplex > biotin carboxylase subunit (BC) (1); Lipid metabolism > fatty acid biosynthesis > acetyl-CoA carboxylation > polymeric acetyl-CoA carboxylase complex > BC-BCCP-BADC subcomplex > biotin carboxyl carrier subunit (BCCP) (1); Lipid metabolism > fatty acid biosynthesis > acetyl-CoA carboxylation > polymeric acetyl-CoA carboxylase complex > BC-BCCP-BADC subcomplex > regulatory subunit (BADC) (1)

Lipid metabolism > fatty acid biosynthesis > acetyl-CoA carboxylation > polymeric acetyl-CoA carboxylase complex > BC-BCCP-BADC subcomplex > biotin carboxylase subunit (BC) (1):
AagrBONN_evm.TU.Sc2ySwM_344.3624

Lipid metabolism > fatty acid biosynthesis > acetyl-CoA carboxylation > polymeric acetyl-CoA carboxylase complex > BC-BCCP-BADC subcomplex > biotin carboxyl carrier subunit (BCCP) (1):
- AagrBONN_evm.TU.Sc2ySwM_344.5227

Lipid metabolism > fatty acid biosynthesis > acetyl-CoA carboxylation > polymeric acetyl-CoA carboxylase complex > BC-BCCP-BADC subcomplex > regulatory subunit (BADC) (1):
- AagrBONN_evm.TU.Sc2ySwM_228.1825
